Pentose phosphate pathway in Weissella coleopterorum

Class: Carbohydrate degradation. Proteins placed by automatic annotation (unreviewed entries).

Sub-pathway: D-ribose 5-phosphate from D-ribulose 5-phosphate (non-oxidative stage)
Step 1 of 1: ribose-5-phosphate isomerase (EC 5.3.1.6). Genes: rpiA (G7084_00315, A0A6G8AYE5)
  aldehydo-D-ribose 5-phosphate = D-ribulose 5-phosphate [RHEA:14657]

Sub-pathway: D-ribulose 5-phosphate from D-glucose 6-phosphate (oxidative stage)
Step 1 of 3: glucose-6-phosphate dehydrogenase (NADP(+)) (EC 1.1.1.49); glucose-6-phosphate dehydrogenase [NAD(P)(+)] (EC 1.1.1.363). Genes: zwf (G7084_02245, A0A6G8AYV5)
  D-glucose 6-phosphate + NADP(+) = 6-phospho-D-glucono-1,5-lactone + NADPH + H(+) [RHEA:15841]
Step 3 of 3: phosphogluconate dehydrogenase (NADP(+)-dependent, decarboxylating) (EC 1.1.1.44). Genes: gndA (G7084_01900, A0A6G8AYZ7)
  6-phospho-D-gluconate + NADP(+) = D-ribulose 5-phosphate + CO2 + NADPH [RHEA:10116]
